(R,R)-butane-2,3-diol biosynthesis in Bifidobacterium callitrichos

Class: Polyol metabolism. Proteins placed by automatic annotation (unreviewed entries).

Sub-pathway: (R,R)-butane-2,3-diol from pyruvate
Step 2 of 3: acetolactate decarboxylase (EC 4.1.1.5). Genes: budA (CPA40_03570, A0A2T3GC32)
  (2S)-2-acetolactate + H(+) = (R)-acetoin + CO2 [RHEA:21580]
